A KEGG organism pathway
Organism: Xylophilus rhododendri (Prokaryotes > Bacteria > Betaproteobacteria > Xylophilus)
Derived from the reference map by orthology, which does not show that the pathway is active here.

Reaction sequence 1
1) Pyruvate + Thiamin diphosphate => 2-(alpha-Hydroxyethyl)thiamine diphosphate. Pyruvate + Thiamin diphosphate <=> 2-(alpha-Hydroxyethyl)thiamine diphosphate + CO2 (R00014, EC 1.2.4.1). Catalysed by pyruvate dehydrogenase E1 component: aceE (GT347_03780).
2) 2-(alpha-Hydroxyethyl)thiamine diphosphate + Enzyme N6-(lipoyl)lysine <=> [Dihydrolipoyllysine-residue acetyltransferase] S-acetyldihydrolipoyllysine + Thiamin diphosphate (R03270, EC 1.2.4.1). Catalysed by pyruvate dehydrogenase E1 component: aceE.
3) [Dihydrolipoyllysine-residue acetyltransferase] S-acetyldihydrolipoyllysine <=> Acetyl-CoA + Enzyme N6-(dihydrolipoyl)lysine. Acetyl-CoA + Enzyme N6-(dihydrolipoyl)lysine <=> CoA + [Dihydrolipoyllysine-residue acetyltransferase] S-acetyldihydrolipoyllysine (R02569, EC 2.3.1.12). Catalysed by pyruvate dehydrogenase E2 component (dihydrolipoyllysine-residue acetyltransferase): aceF (GT347_03775).
  Alternative to steps 1-3: Pyruvate => Acetyl-CoA. Pyruvate + CoA + NAD+ <=> Acetyl-CoA + CO2 + NADH + H+ (R00209, EC 1.2.1.104). Catalysed by pyruvate dehydrogenase E1 component: aceE; dihydrolipoyl dehydrogenase: lpdA (GT347_03765), lpdA (GT347_23890); pyruvate dehydrogenase E2 component (dihydrolipoyllysine-residue acetyltransferase): aceF.
4) Enzyme N6-(dihydrolipoyl)lysine <=> Enzyme N6-(lipoyl)lysine. Enzyme N6-(dihydrolipoyl)lysine + NAD+ <=> Enzyme N6-(lipoyl)lysine + NADH + H+ (R07618, EC 1.8.1.4). Catalysed by dihydrolipoyl dehydrogenase: lpdA.

Reaction sequence 2
1) Phosphoenolpyruvate + CO2 => Oxaloacetate. Orthophosphate + Oxaloacetate <=> H2O + Phosphoenolpyruvate + CO2 (R00345, EC 4.1.1.31). Catalysed by phosphoenolpyruvate carboxylase: GT347_20475.
2) Oxaloacetate <=> (S)-Malate. (S)-Malate + NAD+ <=> Oxaloacetate + NADH + H+ (R00342, EC 1.1.1.37). Catalysed by malate dehydrogenase: GT347_23410.

Further reactions
  (S)-Malate <=> Pyruvate + CO2. (S)-Malate + NADP+ <=> Pyruvate + CO2 + NADPH + H+ (R00216, EC 1.1.1.40). Catalysed by malate dehydrogenase (oxaloacetate-decarboxylating)(NADP+): GT347_12880, GT347_18905.
  Pyruvate <=> Phosphoenolpyruvate. ATP + Pyruvate + H2O <=> AMP + Phosphoenolpyruvate + Orthophosphate (R00199, EC 2.7.9.2). Catalysed by pyruvate, water dikinase: ppsA (GT347_22765).
  Phosphoenolpyruvate => Pyruvate. ATP + Pyruvate <=> ADP + Phosphoenolpyruvate (R00200, EC 2.7.1.40). Catalysed by pyruvate kinase: pyk (GT347_12425).
  Acetyl phosphate => Acetate. Acetyl phosphate + H2O <=> Acetate + Orthophosphate (R00317, EC 3.6.1.7). Catalysed by acylphosphatase: GT347_15410.
  Acetate <=> Acetyl adenylate. ATP + Acetate <=> Diphosphate + Acetyl adenylate (R00316, EC 6.2.1.1). Catalysed by acetyl-CoA synthetase: acs (GT347_23570).
  Acetyl adenylate <=> Acetyl-CoA. Acetyl adenylate + CoA <=> AMP + Acetyl-CoA (R00236, EC 6.2.1.1). Catalysed by acetyl-CoA synthetase: acs.
  Acetyl-CoA => Acetoacetyl-CoA. 2 Acetyl-CoA <=> CoA + Acetoacetyl-CoA (R00238, EC 2.3.1.9). Catalysed by acetyl-CoA C-acetyltransferase: GT347_04115, GT347_15655.
  Acetyl-CoA => (S)-Malate. (S)-Malate + CoA <=> Acetyl-CoA + H2O + Glyoxylate (R00472, EC 2.3.3.9). Catalysed by malate synthase: GT347_12160.
  Pyruvate => Acetate. Pyruvate + Ubiquinone + H2O <=> Acetate + Ubiquinol + CO2 (R03145, EC 1.2.5.1). Catalysed by pyruvate dehydrogenase (quinone): GT347_02450.
  Acetyl-CoA => Malonyl-CoA. ATP + Acetyl-CoA + HCO3- <=> ADP + Orthophosphate + Malonyl-CoA (R00742, EC 6.4.1.2). Catalysed by acetyl-CoA carboxylase, biotin carboxylase subunit: accC (GT347_18610); acetyl-CoA carboxylase carboxyl transferase subunit alpha: GT347_01380; acetyl-CoA carboxylase carboxyl transferase subunit beta: GT347_23685; acetyl-CoA carboxylase biotin carboxyl carrier protein: GT347_18605; acetyl-CoA/propionyl-CoA/long-chain acyl-CoA carboxylase, biotin carboxylase, biotin carboxyl carrier protein: GT347_17610.
  Acetyl-CoA => alpha-Isopropylmalate. alpha-Isopropylmalate + CoA <=> Acetyl-CoA + 3-Methyl-2-oxobutanoic acid + H2O (R01213, EC 2.3.3.13). Catalysed by 2-isopropylmalate synthase: leuA (GT347_02180).
  (R)-Lactate => Pyruvate. (R)-Lactate + 2 Ferricytochrome c <=> Pyruvate + 2 Ferrocytochrome c + 2 H+ (R00197, EC 1.1.2.4). Catalysed by D-lactate dehydrogenase (cytochrome): GT347_10720, GT347_13240.
  Phosphoenolpyruvate => Pyruvate. Nucleoside triphosphate + Pyruvate <=> NDP + Phosphoenolpyruvate (R02320, EC 2.7.1.40). Catalysed by pyruvate kinase: pyk.
  Oxaloacetate <=> Phosphoenolpyruvate. GTP + Oxaloacetate <=> GDP + Phosphoenolpyruvate + CO2 (R00431, EC 4.1.1.32). Catalysed by phosphoenolpyruvate carboxykinase (GTP): GT347_12680.
  Oxaloacetate <=> Phosphoenolpyruvate. ITP + Oxaloacetate <=> IDP + Phosphoenolpyruvate + CO2 (R00726, EC 4.1.1.32). Catalysed by phosphoenolpyruvate carboxykinase (GTP): GT347_12680.
  (S)-Malate <=> Fumarate. (S)-Malate <=> Fumarate + H2O (R01082, EC 4.2.1.2). Catalysed by fumarate hydratase, class I: GT347_23520; fumarate hydratase, class II: fumC (GT347_23560), fumC (GT347_26700).
  (S)-Malate <=> Oxaloacetate. (S)-Malate + FAD <=> Oxaloacetate + FADH2 (R01257, EC 1.1.5.4). Catalysed by malate dehydrogenase (quinone): mqo (GT347_06610).
  Ethanol <=> Acetaldehyde. Ethanol + NADP+ <=> Acetaldehyde + NADPH + H+ (R00746, EC 1.1.1.2). Catalysed by alcohol dehydrogenase (NADP+): GT347_13055, GT347_19185.
  Acetaldehyde <=> Acetate. Acetaldehyde + NAD+ + H2O <=> Acetate + NADH + H+ (R00710, EC 1.2.1.3). Catalysed by aldehyde dehydrogenase (NAD+): GT347_06370, GT347_17840, GT347_24990.
  Acetaldehyde <=> Acetate. Acetaldehyde + NADP+ + H2O <=> Acetate + NADPH + H+ (R00711, EC 1.2.1.-). Catalysed by aldehyde dehydrogenase: GT347_23540.
  Ethanol <=> Acetaldehyde. Ethanol + NAD+ <=> Acetaldehyde + NADH + H+ (R00754, EC 1.1.1.1). Catalysed by S-(hydroxymethyl)glutathione dehydrogenase / alcohol dehydrogenase: GT347_23365; alcohol dehydrogenase, propanol-preferring: GT347_21775.
  (R)-S-Lactoylglutathione => (R)-Lactate. (R)-S-Lactoylglutathione + H2O <=> Glutathione + (R)-Lactate (R01736, EC 3.1.2.6). Catalysed by hydroxyacylglutathione hydrolase: gloB (GT347_02280).
  (R)-Lactaldehyde <=> Methylglyoxal. (R)-Lactaldehyde + NAD+ <=> Methylglyoxal + NADH + H+ (R02527, EC 1.1.1.79). Catalysed by glyoxylate/hydroxypyruvate reductase: GT347_04020, GT347_11300, GT347_13750, GT347_16610, GT347_24680.
  (R)-S-Lactoylglutathione <=> Methylglyoxal. (R)-S-Lactoylglutathione <=> Glutathione + Methylglyoxal (R02530, EC 4.4.1.5). Catalysed by lactoylglutathione lyase: gloA (GT347_03590).

Other genes on the map
  GT347_02840: alpha-hydroxy-acid oxidizing protein [K29125; EC 1.1.5.15]
  GT347_23225: alpha-hydroxy-acid oxidizing protein [K29125; EC 1.1.5.15]
  GT347_24115: L-lactate dehydrogenase [K29125; EC 1.1.5.15]
  GT347_26555: alpha-hydroxy-acid oxidizing protein [K29125; EC 1.1.5.15]

The pathway described above: Pyruvate metabolism - Xylophilus rhododendri
KEGG pathway xyk00620
Class: Metabolism > Carbohydrate metabolism

Modules complete in this genome
  CAM (Crassulacean acid metabolism), dark (M00168)
  Pyruvate oxidation, pyruvate => acetyl-CoA (M00307)
